L-lysine degradation via saccharopine pathway in Pseudoxanthomonas taiwanensis J19

Class: Amino-acid degradation. Proteins placed by automatic annotation (unreviewed entries).

Sub-pathway: glutaryl-CoA from L-lysine
Step 6 of 6: dihydrolipoyllysine-residue succinyltransferase (EC 2.3.1.61). Genes: L613_008600000070 (A0A562D1B2)
  N(6)-[(R)-dihydrolipoyl]-L-lysyl-[protein] + succinyl-CoA = N(6)-[(R)-S(8)-succinyldihydrolipoyl]-L-lysyl-[protein] + CoA [RHEA:15213]
